Organism: Lentzea guizhouensis. Proteins placed by automatic annotation (unreviewed entries).

Sub-pathway: CoA from (R)-pantothenate
Step 1 of 5: pantothenate kinase (EC 2.7.1.33). Genes: coaX (BBK82_12490, A0A1B2HGC3)
  (R)-pantothenate + ATP = (R)-4'-phosphopantothenate + ADP + H(+) [RHEA:16373]
Step 3 of 5: phosphopantothenoylcysteine decarboxylase (EC 4.1.1.36); phosphopantothenate--cysteine ligase (CTP) (EC 6.3.2.5). Genes: coaBC (BBK82_45855, A0A1B2I0R0)
  N-[(R)-4-phosphopantothenoyl]-L-cysteine + H(+) = (R)-4'-phosphopantetheine + CO2 [RHEA:16793]
  (R)-4'-phosphopantothenate + L-cysteine + CTP = N-[(R)-4-phosphopantothenoyl]-L-cysteine + CMP + diphosphate + H(+) [RHEA:19397]
Step 4 of 5: pantetheine-phosphate adenylyltransferase (EC 2.7.7.3). Genes: coaD (BBK82_21690, A0A1B2HKP0)
  (R)-4'-phosphopantetheine + ATP + H(+) = 3'-dephospho-CoA + diphosphate [RHEA:19801]
Step 5 of 5: dephospho-CoA kinase (EC 2.7.1.24). Genes: coaE (BBK82_24075, A0A1B2HLS7)
  3'-dephospho-CoA + ATP = ADP + CoA + H(+) [RHEA:18245]

Pathway: coenzyme A biosynthesis (cofactor biosynthesis) in Lentzea guizhouensis.
